Pathway: O-Antigen nucleotide sugar biosynthesis - Yersinia pestis CO92 (biovar Orientalis)
KEGG pathway ype00541
Organism: Yersinia pestis CO92 (biovar Orientalis) (Prokaryotes > Bacteria > Enterobacteria > Yersinia)
Derived from the reference map by orthology, which does not show that the pathway is active here.
Class: Metabolism > Glycan biosynthesis and metabolism

The O-antigen is a repetitive glycan polymer with a repeat unit of two to six sugar residues, and comprises the outermost and immunogenic domain of the lipopolysaccharide (map00540). Most of the sugar residues are derived from nucleotide sugars and the genes for their biosynthesis seem to be well conserved among Gram-negative bacterial species. They include UDP-sugars synthesized from Glc-1P via UDP-Glc or from GlcNAc-1P via UDP-GlcNAc, GDP-sugars synthesized from Fru-6P via GDP-Man, and dTDP-sugars and CDP-sugars synthesized from Glc-1P via dTDP-Glc and CDP-Glc, respectively. CMP-sugars are also synthesized from UDP-GlcNAc. The O-antigen nucleotide sugar biosynthesis genes often form gene clusters with glycosyltransferase genes and other processing genes such as for translocation and polymerization.

[dTDP-D-Fuc4NAc biosynthesis, Glc-1P => dTDP-D-Fuc4NAc (module M01025, complete in this genome)]
1) D-Glucose 1-phosphate => dTDP-glucose. dTTP + D-Glucose 1-phosphate <=> Diphosphate + dTDP-glucose (R02328, EC 2.7.7.24). Catalysed by glucose-1-phosphate thymidylyltransferase: rffH (YPO3861).
2) dTDP-glucose => dTDP-4-oxo-6-deoxy-D-glucose. dTDP-glucose <=> dTDP-4-oxo-6-deoxy-D-glucose + H2O (R06513, EC 4.2.1.46). Catalysed by dTDP-glucose 4,6-dehydratase: rffG (YPO3862).
3) dTDP-4-oxo-6-deoxy-D-glucose => dTDP-4-amino-4,6-dideoxy-D-galactose. dTDP-4-amino-4,6-dideoxy-D-galactose + 2-Oxoglutarate <=> dTDP-4-oxo-6-deoxy-D-glucose + L-Glutamate (R04438, EC 2.6.1.59). Catalysed by dTDP-4-amino-4,6-dideoxygalactose transaminase: b3791 (YPO3859).
4) dTDP-4-amino-4,6-dideoxy-D-galactose => dTDP-4-acetamido-4,6-dideoxy-alpha-D-galactose. Acetyl-CoA + dTDP-4-amino-4,6-dideoxy-D-galactose <=> CoA + dTDP-4-acetamido-4,6-dideoxy-alpha-D-galactose (R10142, EC 2.3.1.210). Catalysed by dTDP-4-amino-4,6-dideoxy-D-galactose acyltransferase: b3790 (YPO3860).

[UDP-ManNAcA biosynthesis, UDP-GlcNAc => UDP-ManNAcA (module M01014, complete in this genome)]
1) UDP-N-acetyl-alpha-D-glucosamine <=> UDP-N-acetyl-D-mannosamine (R00420, EC 5.1.3.14). Catalysed by UDP-N-acetylglucosamine 2-epimerase (non-hydrolysing): nfrC (YPO3864).
2) UDP-N-acetyl-D-mannosamine => UDP-N-acetyl-D-mannosaminouronate. UDP-N-acetyl-D-mannosamine + 2 NAD+ + H2O <=> UDP-N-acetyl-D-mannosaminouronate + 2 NADH + 2 H+ (R03317, EC 1.1.1.336). Catalysed by UDP-N-acetyl-D-mannosaminuronic acid dehydrogenase: b3787 (YPO3863).

[CDP-Tyv biosynthesis, Glc-1P => CDP-Par => CDP-Tyv (module M01029, partly present)]
1) D-Glucose 1-phosphate <=> CDP-glucose. CTP + D-Glucose 1-phosphate <=> Diphosphate + CDP-glucose (R00956, EC 2.7.7.33). Catalysed by glucose-1-phosphate cytidylyltransferase: ddhA (YPO3115).
2) CDP-glucose => CDP-4-dehydro-6-deoxy-D-glucose. Reaction R02426. No gene is listed for this step.
3) CDP-4-dehydro-6-deoxy-D-glucose => CDP-4-dehydro-3,6-dideoxy-D-glucose. CDP-4-dehydro-3,6-dideoxy-D-glucose + NAD+ + H2O <=> CDP-4-dehydro-6-deoxy-D-glucose + NADH + H+ (R03391, EC 1.17.1.1). Catalysed by CDP-4-dehydro-6-deoxyglucose reductase, E3: ascD (YPO3116); CDP-4-dehydro-6-deoxyglucose reductase, E1: ddhC (YPO3113). Alternatively: CDP-4-dehydro-3,6-dideoxy-D-glucose + NADP+ + H2O <=> CDP-4-dehydro-6-deoxy-D-glucose + NADPH + H+ (R03392, EC 1.17.1.1). Catalysed by CDP-4-dehydro-6-deoxyglucose reductase, E3: ascD; CDP-4-dehydro-6-deoxyglucose reductase, E1: ddhC.
4) CDP-4-dehydro-3,6-dideoxy-D-glucose => CDP-3,6-dideoxy-D-glucose. CDP-3,6-dideoxy-D-glucose + NADP+ <=> CDP-4-dehydro-3,6-dideoxy-D-glucose + NADPH + H+ (R04265, EC 1.1.1.342). Catalysed by CDP-paratose synthetase: prt (YPO3112).
5) CDP-3,6-dideoxy-D-glucose <=> CDP-3,6-dideoxy-D-mannose. Reaction R04266. No gene is listed for this step.

[Further reactions]
UDP-glucose => UDP-glucuronate. UDP-glucose + H2O + 2 NAD+ <=> UDP-glucuronate + 2 NADH + 2 H+ (R00286, EC 1.1.1.22). Catalysed by UDPglucose 6-dehydrogenase: YPO2174.
D-Mannose 1-phosphate <=> GDP-mannose. GTP + D-Mannose 1-phosphate <=> Diphosphate + GDP-mannose (R00885, EC 2.7.7.13). Catalysed by mannose-1-phosphate guanylyltransferase: manC (YPO3099).
D-Glucose 1-phosphate <=> UDP-glucose. UTP + D-Glucose 1-phosphate <=> Diphosphate + UDP-glucose (R00289, EC 2.7.7.9). Catalysed by UTP--glucose-1-phosphate uridylyltransferase: galU (YPO1539), galF (YPO1540).
N-Acetyl-alpha-D-glucosamine 1-phosphate => UDP-N-acetyl-alpha-D-glucosamine. UTP + N-Acetyl-alpha-D-glucosamine 1-phosphate <=> Diphosphate + UDP-N-acetyl-alpha-D-glucosamine (R00416, EC 2.7.7.23). Catalysed by bifunctional UDP-N-acetylglucosamine pyrophosphorylase / glucosamine-1-phosphate N-acetyltransferase: glmU (YPO4119).

[Other genes on the map]
galD (YPO1139): UDP-glucose 4-epimerase [K01784; EC 5.1.3.2]
manA (YPO2263): mannose-6-phosphate isomerase [K01809; EC 5.3.1.8]
manB (YPO3097): phosphomannomutase [K01840; EC 5.4.2.8]
manB (YPO2479): phosphomannomutase [K01840; EC 5.4.2.8]

[Compounds on the reference map, across all species]
UDP-glucose; UDP-N-acetyl-alpha-D-glucosamine; UDP-alpha-D-galactose; D-Fructose 6-phosphate; GDP-mannose; D-Glucose 1-phosphate; CMP-N-acetylneuraminate; UDP-glucuronate; UDP-N-acetyl-D-galactosamine; N-Acetylneuraminate; D-Mannose 6-phosphate; GDP-L-fucose; CDP-glucose; UDP-D-galacturonate; D-Mannose 1-phosphate; N-Acetyl-D-mannosamine; dTDP-4-dehydro-beta-L-rhamnose; dTDP-glucose; UDP-N-acetyl-D-mannosamine; CDP-4-dehydro-6-deoxy-D-glucose; GDP-4-dehydro-6-deoxy-D-mannose; CDP-abequose; UDP-L-iduronate; GDP-6-deoxy-D-talose; GDP-6-deoxy-D-mannose; dTDP-6-deoxy-beta-L-talose; dTDP-L-rhamnose; CDP-3,6-dideoxy-D-glucose; CDP-3,6-dideoxy-D-mannose; UDP-alpha-D-galactofuranose; dTDP-4-amino-4,6-dideoxy-D-glucose; CDP-4-dehydro-3,6-dideoxy-D-glucose; dTDP-4-amino-4,6-dideoxy-D-galactose; N-Acetyl-alpha-D-glucosamine 1-phosphate; UDP-N-acetyl-2-amino-2-deoxy-D-glucuronate; UDP-2-acetamido-4-dehydro-2,6-dideoxyglucose; UDP-2-acetamido-4-amino-2,4,6-trideoxy-alpha-D-glucose; dTDP-4-acetamido-4,6-dideoxy-D-glucose; UDP-N-acetyl-D-mannosaminouronate; dTDP-D-fucose; dTDP-4-oxo-6-deoxy-D-glucose; dTDP-3-oxo-6-deoxy-D-glucose; dTDP-3-amino-3,6-dideoxy-D-glucose; UDP-N-acetyl-D-galactosaminuronic acid; CDP-4-dehydro-3,6-dideoxy-D-glucose epimer; CDP-ascarylose; UDP-2,3-diacetamido-2,3-dideoxy-alpha-D-glucuronate; UDP-2,3-diacetamido-2,3-dideoxy-alpha-D-mannuronate; UDP-2-acetamido-2,6-dideoxy-beta-L-arabino-hexos-4-ulose; dTDP-3-amino-3,6-dideoxy-alpha-D-galactopyranose; dTDP-3-dehydro-6-deoxy-alpha-D-galactopyranose; UDP-4-amino-4,6-dideoxy-N-acetyl-beta-L-altrosamine; UDP-2,4-bis(acetamido)-2,4,6-trideoxy-beta-L-altropyranose; 2,4-Bis(acetamido)-2,4,6-trideoxy-beta-L-altropyranose; Pseudaminic acid; CMP-pseudaminic acid; dTDP-3-acetamido-3,6-dideoxy-alpha-D-galactopyranose; UDP-2-acetamido-3-amino-2,3-dideoxy-alpha-D-glucuronate; UDP-2-acetamido-2-deoxy-alpha-D-ribo-hex-3-uluronate; dTDP-4-acetamido-4,6-dideoxy-alpha-D-galactose; GDP-4-dehydro-3,6-dideoxy-alpha-D-mannose; GDP-beta-L-colitose; GDP-4-amino-4,6-dideoxy-alpha-D-mannose; GDP-4-acetamido-4,6-dideoxy-alpha-D-mannose; dTDP-alpha-D-fucofuranose; UDP-2-acetamido-2,6-dideoxy-beta-L-talose; UDP-2-acetamido-2,6-dideoxy-beta-L-lyxo-4-hexulose; UDP-N-acetyl-beta-L-fucosamine; UDP-2-acetamido-2-deoxy-alpha-D-galacturonamide; UDP-2,3-dideoxy-2-acetamido-3-acetamidino-alpha-D-mannuronic acid; UDP-2-acetamido-4-(D-alanylamino)-2,4,6-trideoxy-alpha-D-glucopyranose; UDP-2-acetamido-4-(D-alanylamino)-2,4,6-trideoxy-alpha-D-mannopyranose; 2-Acetamido-4-(D-alanylamino)-2,4,6-trideoxy-D-mannopyranose; 5-N-Acetyl-7-N-(D-alanyl)-legionaminic acid; CMP-5-N-acetyl-7-N-(D-alanyl)-legionaminic acid; UDP-2,4-diacetamido-2,4,6-trideoxy-beta-L-idose; UDP-2,4-diacetamido-2,4,6-trideoxy-beta-L-gulose; 2,4-Diacetamido-2,4,6-trideoxy-beta-L-gulose; 5,7-Diacetamido-3,5,7,9-tetradeoxy-L-glycero-D-galacto-non-2-ulosonic acid; CMP-5,7-diacetamido-3,5,7,9-tetradeoxy-L-glycero-D-galacto-non-2-ulosonic acid; dTDP-3-acetamido-3,6-dideoxy-alpha-D-glucose; UDP-2-acetamido-2,6-dideoxy-beta-L-mannose; UDP-2-acetamido-2,6-dideoxy-beta-L-glucose; UDP-2-acetamido-2,6-dideoxy-alpha-D-galactose; UDP-2-acetamido-2,6-dideoxy-alpha-D-glucose; UDP-2,6-dideoxy-2-acetamidino-beta-L-galactose; UDP-4-amino-4,6-dideoxy-N-acetyl-beta-L-idosamine; GDP-N-formyl-alpha-D-perosamine; UDP-2-acetamido-4-amino-2,4,6-trideoxy-D-galactose; UDP-2-acetamido-2-deoxy-L-altruronic acid

[Modules complete in this genome]
CMP-KDO biosynthesis, ribulose-5P => CMP-KDO (M00063)
ADP-LDmanHep biosynthesis, sedoheptulose-7P => ADP-LDmanHep (M00064)
Und-P-alpha-L-Ara4N biosynthesis, UDP-Glc => UDP-L-Ara4FN => Und-P-alpha-L-Ara4N (M00761)
UDP-ManNAcA biosynthesis, UDP-GlcNAc => UDP-ManNAcA (M01014)
dTDP-D-Fuc4NAc biosynthesis, Glc-1P => dTDP-D-Fuc4NAc (M01025)

[Related pathways]
Amino sugar and nucleotide sugar metabolism
